10093 (GEMsforTrophicLevels): Transport reactions (part 11 of 19)
Organism: Mus pahari
3956 reactions and 596 genes.

2115. HMR_8858
   UDP [cytosol] <-> UDP [lysosome]

2116. HMR_8875
   6-deoxy-L-galactose [lysosome] -> 6-deoxy-L-galactose [cytosol]

2117. HMR_8885
   glucose [lysosome] -> glucose [cytosol]

2118. HMR_5029
   glucose [cytosol] <-> glucose [extracellular]
   Genes: Slc5a2 or Slc2a9 or Slc2a4 or Slc2a12 or Slc2a6 or Slc2a8 or Slc2a10 or Slc2a2 or Slc2a1 or Slc2a5 or Slc2a7
   Evidence: PMID 11780753, 11780754, 11882499, 16314530, 16669350, 9770484

2119. HMR_5450
   glucose [extracellular] + Na+ [extracellular] -> glucose [cytosol] + Na+ [cytosol]
   Genes: Slc5a11 or Slc5a2 or Slc5a10 or Slc5a12 or Slc5a9
   Evidence: PMID 12748858

2120. HMR_7675
   glucose [cytosol] <-> glucose [Golgi apparatus]
   Genes: Slc2a1

2121. HMR_5027
   glucose [cytosol] <-> glucose [endoplasmic reticulum]
   Genes: Slc2a1
   Evidence: PMID 11780753, 11780754, 11882499, 16314530, 16669350, 9770484

2122. Glucose Transport via Membrane Vesicle (GLCMter), EC 3.2.1.31
   glucose [endoplasmic reticulum] -> glucose [extracellular]
   Evidence: PMID 11882499

2123. HMR_8884
   glucose [extracellular] + 2 Na+ [extracellular] -> glucose [cytosol] + 2 Na+ [cytosol]
   Genes: Slc5a1

2124. Transport of D-Glucose  via Proton Symport (GLCt2_2), EC 3.2.1.50
   glucose [extracellular] + 2 H+ [extracellular] <-> glucose [cytosol] + 2 H+ [cytosol]
   Genes: Slc5a1
   Evidence: PMID 11024018, 11034615, 12748858, 2490366, 8063771

2125. Transport of D-Glucose from Extracellular Space to Cytosol of Mucosal Cells in Small Intestine (GLCSGLT1le)
   ATP [cytosol] + glucose [extracellular] + H2O [cytosol] + 2 Na+ [extracellular] -> ADP [cytosol] + glucose [cytosol] + H+ [cytosol] + 2 Na+ [cytosol] + Pi [cytosol]
   Genes: Slc5a1
   Evidence: PMID 20522896, 14642859

2126. HMR_8908
   H+ [cytosol] + L-iduronic acid [cytosol] <-> H+ [lysosome] + L-iduronic acid [lysosome]
   Genes: Slc17a5

2127. HMR_9672
   fatty acid pool [lysosome] -> fatty acid pool [cytosol]

2128. HMR_8720
   fatty acid pool [cytosol] -> fatty acid pool [extracellular]

2129. fatty acid pool transport (Cytosol to Peroxisome) (HMR_10039)
   fatty acid pool [cytosol] <-> fatty acid pool [peroxisome]

2130. HMR_0612
   CDP-diacylglycerol-LD-PI pool [lysosome] -> CDP-diacylglycerol-LD-PI pool [endoplasmic reticulum]

2131. HMR_5248
   TAG-LD pool [lysosome] -> TAG-LD pool [endoplasmic reticulum]
   Evidence: PMID 10856719

2132. HMR_0664
   TAG-LD pool [cytosol] <-> TAG-LD pool [endoplasmic reticulum]
   Genes: Dagla or Daglb
   Evidence: PMID 10856719

2133. HMR_5250
   PI pool [lysosome] -> PI pool [endoplasmic reticulum]

2134. HMR 0467 (HMR_0467)
   PI pool [cytosol] <-> PI pool [endoplasmic reticulum]

2135. HMR_5251
   PC-LD pool [lysosome] -> PC-LD pool [endoplasmic reticulum]

2136. HMR_0461
   PC-LD pool [cytosol] <-> PC-LD pool [endoplasmic reticulum]
   Genes: Pctp

2137. HMR_5252
   PE-LD pool [lysosome] -> PE-LD pool [endoplasmic reticulum]

2138. HMR_0464
   PE-LD pool [cytosol] <-> PE-LD pool [endoplasmic reticulum]

2139. Transport of Lysophosphatidylethanolamine (PEHSFABPe)
   2 PE-LD pool [cytosol] <-> 2 PE-LD pool [endoplasmic reticulum]
   Genes: Fabp1
   Evidence: PMID 9555061, 9054409, 9082452

2140. HMR_5253
   PS-LD pool [lysosome] -> PS-LD pool [endoplasmic reticulum]

2141. HMR_0466
   PS-LD pool [cytosol] <-> PS-LD pool [endoplasmic reticulum]

2142. HMR_5255
   2-lysolecithin pool [lysosome] -> 2-lysolecithin pool [endoplasmic reticulum]

2143. HMR_0462
   2-lysolecithin pool [cytosol] <-> 2-lysolecithin pool [endoplasmic reticulum]

2144. HMR_9738
   (10Z)-heptadecenoic acid [lysosome] -> (10Z)-heptadecenoic acid [cytosol]

2145. HMR_9739
   (11Z,14Z)-eicosadienoic acid [lysosome] -> (11Z,14Z)-eicosadienoic acid [cytosol]

2146. HMR_9740
   (11Z,14Z,17Z)-eicosatrienoic acid [lysosome] -> (11Z,14Z,17Z)-eicosatrienoic acid [cytosol]

2147. HMR_9741
   (13Z)-eicosenoic acid [lysosome] -> (13Z)-eicosenoic acid [cytosol]

2148. HMR_9742
   (13Z)-octadecenoic acid [lysosome] -> (13Z)-octadecenoic acid [cytosol]

2149. HMR_9743
   (13Z,16Z)-docosadienoic acid [lysosome] -> (13Z,16Z)-docosadienoic acid [cytosol]

2150. HMR_9744
   (4Z,7Z,10Z,13Z,16Z)-DPA [lysosome] -> (4Z,7Z,10Z,13Z,16Z)-DPA [cytosol]

2151. HMR_9745
   (6Z,9Z)-octadecadienoic acid [lysosome] -> (6Z,9Z)-octadecadienoic acid [cytosol]

2152. HMR_9746
   (6Z,9Z,12Z,15Z,18Z)-TPA [lysosome] -> (6Z,9Z,12Z,15Z,18Z)-TPA [cytosol]

2153. HMR_9747
   (6Z,9Z,12Z,15Z,18Z,21Z)-THA [lysosome] -> (6Z,9Z,12Z,15Z,18Z,21Z)-THA [cytosol]

2154. HMR_9748
   (7Z)-octadecenoic acid [lysosome] -> (7Z)-octadecenoic acid [cytosol]

2155. HMR_9749
   (7Z)-tetradecenoic acid [lysosome] -> (7Z)-tetradecenoic acid [cytosol]

2156. HMR_9750
   (9E)-tetradecenoic acid [lysosome] -> (9E)-tetradecenoic acid [cytosol]

2157. HMR_9751
   (9Z,12Z,15Z,18Z)-TTA [lysosome] -> (9Z,12Z,15Z,18Z)-TTA [cytosol]

2158. HMR_9752
   (9Z,12Z,15Z,18Z,21Z)-TPA [lysosome] -> (9Z,12Z,15Z,18Z,21Z)-TPA [cytosol]

2159. HMR_9753
   10,13,16,19-docosatetraenoic acid [lysosome] -> 10,13,16,19-docosatetraenoic acid [cytosol]

2160. HMR_9754
   10,13,16-docosatriynoic acid [lysosome] -> 10,13,16-docosatriynoic acid [cytosol]

2161. HMR_9755
   12,15,18,21-tetracosatetraenoic acid [lysosome] -> 12,15,18,21-tetracosatetraenoic acid [cytosol]

2162. HMR_9756
   13,16,19-docosatrienoic acid [lysosome] -> 13,16,19-docosatrienoic acid [cytosol]

2163. HMR_9757
   7-palmitoleic acid [lysosome] -> 7-palmitoleic acid [cytosol]

2164. HMR_9758
   8,11-eicosadienoic acid [lysosome] -> 8,11-eicosadienoic acid [cytosol]

2165. HMR_9759
   9-eicosenoic acid [lysosome] -> 9-eicosenoic acid [cytosol]

2166. HMR_9760
   9-heptadecylenic acid [lysosome] -> 9-heptadecylenic acid [cytosol]

2167. HMR_9761
   adrenic acid [lysosome] -> adrenic acid [cytosol]

2168. HMR_9762
   arachidonate [lysosome] -> arachidonate [cytosol]

2169. HMR_9763
   behenic acid [lysosome] -> behenic acid [cytosol]

2170. HMR_9764
   cerotic acid [lysosome] -> cerotic acid [cytosol]

2171. HMR_9765
   cis-cetoleic acid [lysosome] -> cis-cetoleic acid [cytosol]

2172. HMR_9766
   cis-erucic acid [lysosome] -> cis-erucic acid [cytosol]

2173. HMR_9767
   cis-gondoic acid [lysosome] -> cis-gondoic acid [cytosol]

2174. HMR_9768
   cis-vaccenic acid [lysosome] -> cis-vaccenic acid [cytosol]

2175. HMR_9769
   DHA [lysosome] -> DHA [cytosol]

2176. HMR_9770
   dihomo-gamma-linolenate [lysosome] -> dihomo-gamma-linolenate [cytosol]

2177. HMR_9771
   DPA [lysosome] -> DPA [cytosol]

2178. HMR_9772
   eicosanoate [lysosome] -> eicosanoate [cytosol]

2179. HMR_9773
   elaidate [lysosome] -> elaidate [cytosol]

2180. HMR_9774
   EPA [lysosome] -> EPA [cytosol]

2181. HMR_9775
   gamma-linolenate [lysosome] -> gamma-linolenate [cytosol]

2182. HMR_9776
   henicosanoic acid [lysosome] -> henicosanoic acid [cytosol]

2183. HMR_9777
   lauric acid [lysosome] -> lauric acid [cytosol]

2184. HMR_9778
   lignocerate [lysosome] -> lignocerate [cytosol]

2185. HMR_9779
   linoleate [lysosome] -> linoleate [cytosol]

2186. HMR_9780
   linolenate [lysosome] -> linolenate [cytosol]

2187. HMR_9781
   margaric acid [lysosome] -> margaric acid [cytosol]

2188. HMR_9782
   mead acid [lysosome] -> mead acid [cytosol]

2189. HMR_9783
   myristic acid [lysosome] -> myristic acid [cytosol]

2190. HMR_9784
   nervonic acid [lysosome] -> nervonic acid [cytosol]

2191. HMR_0339
   ATP [cytosol] + H2O [cytosol] + nervonic acid [cytosol] -> ADP [cytosol] + H+ [cytosol] + nervonic acid [extracellular] + Pi [cytosol]
   Genes: Abca1

2192. HMR_0336
   nervonic acid [extracellular] -> nervonic acid [cytosol]
   Genes: Fabp6 or Slc27a6 or Slc27a1 or Cd36 or Fabp1 or Slc27a4 or Fabp5 or MGP_PahariEiJ_G0026288 or LOC110320691 or LOC110320505 or Fabp12 or Slc27a3 or Fabp2 or Fabp3 or Fabp7

2193. HMR_8947, EC 6.2.1.-
   Na+ [extracellular] + nervonic acid [extracellular] -> Na+ [cytosol] + nervonic acid [cytosol]
   Genes: Slc27a6 or Slc27a1 or Slc27a4 or Slc27a3

2194. Transport of 15-Tetracosenoate, Diffusion (NRVNCABCt)
   ATP [cytosol] + H2O [cytosol] + nervonic acid [extracellular] -> ADP [cytosol] + H+ [cytosol] + nervonic acid [cytosol] + Pi [cytosol]
   Genes: Slc27a6 or Slc27a5 or Slc27a1 or Slc27a4 or Slc27a2 or Slc27a3
   Evidence: PMID 16868315, 17901542, 17495600

2195. HMR_9785
   nonadecylic acid [lysosome] -> nonadecylic acid [cytosol]

2196. HMR 0281 (HMR_0281)
   ATP [cytosol] + H2O [cytosol] + nonadecylic acid [cytosol] -> ADP [cytosol] + H+ [cytosol] + nonadecylic acid [extracellular] + Pi [cytosol]
   Genes: Abca1

2197. HMR 0278 (HMR_0278)
   nonadecylic acid [extracellular] -> nonadecylic acid [cytosol]
   Genes: Fabp6 or Slc27a6 or Slc27a1 or Cd36 or Fabp1 or Slc27a4 or Fabp5 or MGP_PahariEiJ_G0026288 or LOC110320691 or LOC110320505 or Fabp12 or Slc27a3 or Fabp2 or Fabp3 or Fabp7

2198. HMR_9786
   oleate [lysosome] -> oleate [cytosol]

2199. HMR_0265
   ATP [cytosol] + H2O [cytosol] + oleate [cytosol] -> ADP [cytosol] + H+ [cytosol] + oleate [extracellular] + Pi [cytosol]
   Genes: Abca1
   Evidence: PMID 16858612

2200. HMR_0262
   oleate [extracellular] -> oleate [cytosol]
   Genes: Fabp6 or Slc27a6 or Slc27a1 or Cd36 or Fabp1 or Slc27a4 or Fabp5 or MGP_PahariEiJ_G0026288 or LOC110320691 or LOC110320505 or Fabp12 or Slc27a3 or Fabp2 or Fabp3 or Fabp7
   Evidence: PMID 12883891, 12856180, 11023036, 1554704, 18021224, 4553030, 793184, 8725559, 8781017, 12739169

2201. HMR_8940, EC 6.2.1.-
   Na+ [extracellular] + oleate [extracellular] -> Na+ [cytosol] + oleate [cytosol]
   Genes: Slc27a6 or Slc27a1 or Slc27a4 or Slc27a3

2202. Uptake of Octadecenoate (OLEICFATPtc)
   ATP [cytosol] + CoA [cytosol] + oleate [extracellular] -> AMP [cytosol] + oleoyl-CoA [cytosol] + PPi [cytosol]
   Genes: Slc27a4
   Evidence: PMID 10518211, 20086080, 12856180

2203. Fatty Acid Intracellular Transport (ODECOAtx)
   oleoyl-CoA [cytosol] <-> oleoyl-CoA [peroxisome]

2204. Postulated Transport Reaction (r1467), EC 2.3.1.86
   oleoyl-CoA [cytosol] <-> oleoyl-CoA [mitochondria]

2205. HMR_9787
   omega-3-arachidonic acid [lysosome] -> omega-3-arachidonic acid [cytosol]

2206. HMR 0359 (HMR_0359)
   ATP [cytosol] + H2O [cytosol] + omega-3-arachidonic acid [cytosol] -> ADP [cytosol] + H+ [cytosol] + omega-3-arachidonic acid [extracellular] + Pi [cytosol]
   Genes: Abca1

2207. HMR_0356
   omega-3-arachidonic acid [extracellular] -> omega-3-arachidonic acid [cytosol]
   Genes: Fabp6 or Slc27a6 or Slc27a1 or Cd36 or Fabp1 or Slc27a4 or Fabp5 or MGP_PahariEiJ_G0026288 or LOC110320691 or LOC110320505 or Fabp12 or Slc27a3 or Fabp2 or Fabp3 or Fabp7

2208. HMR_9788
   palmitate [lysosome] -> palmitate [cytosol]

2209. HMR_9789
   palmitolate [lysosome] -> palmitolate [cytosol]

2210. HMR_9790
   pentadecylic acid [lysosome] -> pentadecylic acid [cytosol]

2211. HMR 0215 (HMR_0215)
   ATP [cytosol] + H2O [cytosol] + pentadecylic acid [cytosol] -> ADP [cytosol] + H+ [cytosol] + pentadecylic acid [extracellular] + Pi [cytosol]
   Genes: Abca1

2212. HMR_0212
   pentadecylic acid [extracellular] -> pentadecylic acid [cytosol]
   Genes: Fabp6 or Slc27a6 or Slc27a1 or Cd36 or Fabp1 or Slc27a4 or Fabp5 or MGP_PahariEiJ_G0026288 or LOC110320691 or LOC110320505 or Fabp12 or Slc27a3 or Fabp2 or Fabp3 or Fabp7

2213. HMR_9791
   physeteric acid [lysosome] -> physeteric acid [cytosol]

2214. HMR 0211 (HMR_0211)
   ATP [cytosol] + H2O [cytosol] + physeteric acid [cytosol] -> ADP [cytosol] + H+ [cytosol] + physeteric acid [extracellular] + Pi [cytosol]
   Genes: Abca1

2215. HMR 0208 (HMR_0208)
   physeteric acid [extracellular] -> physeteric acid [cytosol]
   Genes: Fabp6 or Slc27a6 or Slc27a1 or Cd36 or Fabp1 or Slc27a4 or Fabp5 or MGP_PahariEiJ_G0026288 or LOC110320691 or LOC110320505 or Fabp12 or Slc27a3 or Fabp2 or Fabp3 or Fabp7

2216. HMR_9792
   stearate [lysosome] -> stearate [cytosol]

2217. HMR 0253 (HMR_0253)
   ATP [cytosol] + H2O [cytosol] + stearate [cytosol] -> ADP [cytosol] + H+ [cytosol] + Pi [cytosol] + stearate [extracellular]
   Genes: Abca1
   Evidence: PMID 16858612

2218. HMR_0248
   stearate [extracellular] -> stearate [cytosol]
   Genes: Fabp6 or Slc27a6 or Slc27a1 or Cd36 or Fabp1 or Slc27a4 or Fabp5 or MGP_PahariEiJ_G0026288 or LOC110320691 or LOC110320505 or Fabp12 or Slc27a3 or Fabp2 or Fabp3 or Fabp7
   Evidence: PMID 12883891, 12856180, 11023036, 1554704, 18021224, 4553030, 793184, 8725559, 8781017, 12739169

2219. HMR_8941, EC 6.2.1.-
   Na+ [extracellular] + stearate [extracellular] -> Na+ [cytosol] + stearate [cytosol]
   Genes: Slc27a6 or Slc27a1 or Slc27a4 or Slc27a3

2220. Uptake of Octadecanoate (N-C18:0) (OCDCAFATPc), EC 6.2.1.3
   ATP [cytosol] + CoA [cytosol] + stearate [extracellular] -> AMP [cytosol] + PPi [cytosol] + stearoyl-CoA [cytosol]
   Evidence: PMID 10518211, 20086080, 12856180

2221. Fatty Acid Intracellular Transport (STCOAtx), EC 2.4.99.7
   stearoyl-CoA [cytosol] <-> stearoyl-CoA [peroxisome]

2222. Transport of Stearoyl Coenzyme A from Cytosol to Peroxisomes (STCOATxc)
   ATP [cytosol] + H2O [cytosol] + stearoyl-CoA [cytosol] -> ADP [cytosol] + H+ [cytosol] + Pi [cytosol] + stearoyl-CoA [peroxisome]
   Genes: Abcd1

2223. HMR_9793
   stearidonic acid [lysosome] -> stearidonic acid [cytosol]
   Genes: Slc27a5

2224. HMR_0355
   ATP [cytosol] + H2O [cytosol] + stearidonic acid [cytosol] -> ADP [cytosol] + H+ [cytosol] + Pi [cytosol] + stearidonic acid [extracellular]
   Genes: Abca1

2225. HMR_0352
   stearidonic acid [extracellular] -> stearidonic acid [cytosol]
   Genes: Fabp6 or Slc27a6 or Slc27a1 or Cd36 or Fabp1 or Slc27a4 or Fabp5 or MGP_PahariEiJ_G0026288 or LOC110320691 or LOC110320505 or Fabp12 or Slc27a3 or Fabp2 or Fabp3 or Fabp7

2226. HMR_9794
   tricosanoic acid [lysosome] -> tricosanoic acid [cytosol]

2227. HMR 0329 (HMR_0329)
   ATP [cytosol] + H2O [cytosol] + tricosanoic acid [cytosol] -> ADP [cytosol] + H+ [cytosol] + Pi [cytosol] + tricosanoic acid [extracellular]
   Genes: Abca1

2228. HMR 0326 (HMR_0326)
   tricosanoic acid [extracellular] -> tricosanoic acid [cytosol]
   Genes: Fabp6 or Slc27a6 or Slc27a1 or Cd36 or Fabp1 or Slc27a4 or Fabp5 or MGP_PahariEiJ_G0026288 or LOC110320691 or LOC110320505 or Fabp12 or Slc27a3 or Fabp2 or Fabp3 or Fabp7

2229. HMR_9795
   tridecylic acid [lysosome] -> tridecylic acid [cytosol]

2230. HMR 0194 (HMR_0194)
   ATP [cytosol] + H2O [cytosol] + tridecylic acid [cytosol] -> ADP [cytosol] + H+ [cytosol] + Pi [cytosol] + tridecylic acid [extracellular]
   Genes: Abca1

2231. HMR 0191 (HMR_0191)
   tridecylic acid [extracellular] -> tridecylic acid [cytosol]
   Genes: Fabp6 or Slc27a6 or Slc27a1 or Cd36 or Fabp1 or Slc27a4 or Fabp5 or MGP_PahariEiJ_G0026288 or LOC110320691 or LOC110320505 or Fabp12 or Slc27a3 or Fabp2 or Fabp3 or Fabp7

2232. HMR_9796
   ximenic acid [lysosome] -> ximenic acid [cytosol]

2233. HMR 0347 (HMR_0347)
   ATP [cytosol] + H2O [cytosol] + ximenic acid [cytosol] -> ADP [cytosol] + H+ [cytosol] + Pi [cytosol] + ximenic acid [extracellular]
   Genes: Abca1

2234. HMR 0344 (HMR_0344)
   ximenic acid [extracellular] -> ximenic acid [cytosol]
   Genes: Fabp6 or Slc27a6 or Slc27a1 or Cd36 or Fabp1 or Slc27a4 or Fabp5 or MGP_PahariEiJ_G0026288 or LOC110320691 or LOC110320505 or Fabp12 or Slc27a3 or Fabp2 or Fabp3 or Fabp7

2235. HMR_0652
   CDP-ethanolamine [cytosol] <-> CDP-ethanolamine [Golgi apparatus]

2236. HMR_0717
   CMP [cytosol] <-> CMP [Golgi apparatus]

2237. HMR_0731
   ceramide pool [cytosol] -> ceramide pool [Golgi apparatus]
   Genes: Cert1

2238. HMR_0732
   CoA [cytosol] <-> CoA [Golgi apparatus]

2239. HMR_4892
   H2O [cytosol] <-> H2O [Golgi apparatus]

2240. HMR_4902
   O2 [cytosol] <-> O2 [Golgi apparatus]

2241. HMR 4955 (HMR_4955)
   disialyl-T antigen [Golgi apparatus] -> disialyl-T antigen [cytosol]

2242. HMR 7173 (HMR_7173)
   disialyl-T antigen [cytosol] <-> disialyl-T antigen [extracellular]

2243. HMR_6578
   ATP [cytosol] <-> ATP [Golgi apparatus]
   Genes: Copb1 or MGP_PahariEiJ_G0014994 or Copb2 or Cope or Copg2 or Copg1 or Copa

2244. HMR_7201
   Xyl-L-Ser-[protein] [endoplasmic reticulum] -> Xyl-L-Ser-[protein] [Golgi apparatus]

2245. HMR_7331
   GMP [cytosol] <-> GMP [Golgi apparatus]

2246. HMR 7431 (HMR_7431)
   [protein]-L-serine [cytosol] <-> [protein]-L-serine [Golgi apparatus]

2247. HMR_7435
   UDP-N-acetylglucosamine [cytosol] -> UDP-N-acetylglucosamine [Golgi apparatus]

2248. HMR_7434
   UDP-N-acetylglucosamine [cytosol] + UMP [Golgi apparatus] <-> UDP-N-acetylglucosamine [Golgi apparatus] + UMP [cytosol]
   Genes: Slc35d2

2249. HMR 7715 (HMR_7715)
   UMP [cytosol] <-> UMP [lysosome]

2250. HMR_0917
   UMP [cytosol] -> UMP [Golgi apparatus]

2251. HMR_0918
   UDP-galactose [cytosol] + UMP [Golgi apparatus] <-> UDP-galactose [Golgi apparatus] + UMP [cytosol]
   Genes: Slc35d2 or Slc35b4 or Slc35a3

2252. HMR_4125
   UDP-xylose [cytosol] + UMP [Golgi apparatus] <-> UDP-xylose [Golgi apparatus] + UMP [cytosol]
   Genes: Slc35b4

2253. HMR_7204
   UDP-glucuronate [cytosol] + UMP [Golgi apparatus] <-> UDP-glucuronate [Golgi apparatus] + UMP [cytosol]

2254. HMR_7433
   UDP-N-acetyl-D-galactosamine [cytosol] + UMP [Golgi apparatus] <-> UDP-N-acetyl-D-galactosamine [Golgi apparatus] + UMP [cytosol]
   Genes: Slc35a2

2255. HMR_8857
   UDP-glucose [cytosol] + UMP [Golgi apparatus] <-> UDP-glucose [Golgi apparatus] + UMP [cytosol]
   Genes: Slc35d2 or Slc35b4 or Slc35a3

2256. HMR_4126
   UDP-xylose [endoplasmic reticulum] + UMP [cytosol] -> UDP-xylose [cytosol] + UMP [endoplasmic reticulum]
   Evidence: PMID 9759482

2257. HMR_4879
   UDP-glucose [cytosol] + UMP [endoplasmic reticulum] <-> UDP-glucose [endoplasmic reticulum] + UMP [cytosol]
   Evidence: PMID 9759482

2258. HMR_4878
   UDP-glucose [cytosol] <-> UDP-glucose [endoplasmic reticulum]
   Evidence: PMID 7050120

2259. HMR_4880
   UDP-glucuronate [cytosol] + UMP [endoplasmic reticulum] <-> UDP-glucuronate [endoplasmic reticulum] + UMP [cytosol]
   Genes: Slc35d1
   Evidence: PMID 9759482

2260. HMR_4123
   UDP-glucuronate [cytosol] <-> UDP-glucuronate [endoplasmic reticulum]
   Evidence: PMID 16611737, 18307097

2261. HMR_8369
   UDP-N-acetyl-D-galactosamine [cytosol] + UMP [endoplasmic reticulum] <-> UDP-N-acetyl-D-galactosamine [endoplasmic reticulum] + UMP [cytosol]
   Genes: Slc35d1

2262. HMR_8859
   UMP [cytosol] <-> UMP [endoplasmic reticulum]

2263. HMR_4881
   UDP-N-acetylglucosamine [cytosol] + UMP [endoplasmic reticulum] -> UDP-N-acetylglucosamine [endoplasmic reticulum] + UMP [cytosol]
   Genes: Slc35d2
   Evidence: PMID 12759756, 17466261, 9759482

2264. HMR 6385 (HMR_6385)
   UDP-galactose [cytosol] + UMP [endoplasmic reticulum] -> UDP-galactose [endoplasmic reticulum] + UMP [cytosol]
   Genes: Slc35a2
   Evidence: PMID 12759756

2265. HMR 7437 (HMR_7437)
   sialyl-Tn antigen [Golgi apparatus] -> sialyl-Tn antigen [cytosol]

2266. HMR 7184 (HMR_7184)
   sialyl-Tn antigen [cytosol] <-> sialyl-Tn antigen [extracellular]

2267. HMR_7693
   CMP [Golgi apparatus] + CMP-N-acetylneuraminate [cytosol] <-> CMP [cytosol] + CMP-N-acetylneuraminate [Golgi apparatus]
   Genes: Slc35a1

2268. HMR_7694
   H+ [cytosol] + K+ [Golgi apparatus] <-> H+ [Golgi apparatus] + K+ [cytosol]
   Genes: Slc9a8 or Slc9a7

2269. HMR_7695
   H+ [cytosol] + Na+ [Golgi apparatus] <-> H+ [Golgi apparatus] + Na+ [cytosol]
   Genes: Slc9a8 or Slc9a7

2270. HMR_7740
   PAPS [cytosol] <-> PAPS [Golgi apparatus]
   Genes: Slc35b2

2271. HMR_7743
   GDP [cytosol] + H+ [cytosol] <-> GDP [Golgi apparatus] + H+ [Golgi apparatus]
   Genes: Xpo6 or Kpna6 or Xpo7

2272. HMR_7793
   H+ [cytosol] <-> H+ [Golgi apparatus]

2273. HMR 8084 (HMR_8084)
   cGMP [cytosol] <-> cGMP [Golgi apparatus]

2274. HMR 8086 (HMR_8086)
   cAMP [cytosol] <-> cAMP [Golgi apparatus]

2275. HMR_8153
   gal-glcnac-gal-globoside [cytosol] <-> gal-glcnac-gal-globoside [Golgi apparatus]

2276. HMR_8157
   sialyl(1,3)-sialyl(2,6)-galactosylgloboside [cytosol] <-> sialyl(1,3)-sialyl(2,6)-galactosylgloboside [Golgi apparatus]

2277. HMR_8160
   sialyl(2,3)-sialyl(2,6)-galactosylgloboside [cytosol] <-> sialyl(2,3)-sialyl(2,6)-galactosylgloboside [Golgi apparatus]

2278. HMR_8163
   disialylgalactosylgloboside [cytosol] <-> disialylgalactosylgloboside [Golgi apparatus]

2279. HMR_8195
   beta-GalNAc-globoside [cytosol] <-> beta-GalNAc-globoside [Golgi apparatus]

2280. HMR_8199
   alpha-GalNAc-globoside [cytosol] <-> alpha-GalNAc-globoside [Golgi apparatus]

2281. HMR_8205
   D-galactosyl-N-acylsphingosine [cytosol] <-> D-galactosyl-N-acylsphingosine [Golgi apparatus]

2282. HMR_8207
   sulfatide galactocerebroside [cytosol] <-> sulfatide galactocerebroside [Golgi apparatus]

2283. HMR_8213
   digalactosylceramidesulfate [cytosol] <-> digalactosylceramidesulfate [Golgi apparatus]

2284. HMR_8215
   digalactosylceramide [cytosol] <-> digalactosylceramide [Golgi apparatus]

2285. HMR_8222
   fucosyl-galactosylgloboside [cytosol] <-> fucosyl-galactosylgloboside [Golgi apparatus]

2286. HMR_8230
   9-O-acetylated-GD3 [cytosol] <-> 9-O-acetylated-GD3 [Golgi apparatus]

2287. HMR_8232
   9-O-acetylated-GT3 [cytosol] <-> 9-O-acetylated-GT3 [Golgi apparatus]

2288. HMR_8241
   SM pool [cytosol] <-> SM pool [Golgi apparatus]

2289. Vesicle Transport of Sphingomyelin from Golgi to Extracellular (SPHMYLNte)
   SM pool [Golgi apparatus] -> SM pool [extracellular]

2290. Endocytosis of Sphingomyelin (SPHMYLNtl2)
   ATP [lysosome] + H2O [lysosome] + SM pool [extracellular] -> ADP [lysosome] + H+ [lysosome] + Pi [lysosome] + SM pool [lysosome]

2291. HMR_8252
   galgalgalthcrm heparan sulfate [cytosol] <-> galgalgalthcrm heparan sulfate [Golgi apparatus]

2292. HMR_8265
   fucacgalfucgalacglcgalgluside heparan sulfate [cytosol] <-> fucacgalfucgalacglcgalgluside heparan sulfate [Golgi apparatus]

2293. HMR_8269
   fucgalfucgalacglcgalgluside heparan sulfate [cytosol] <-> fucgalfucgalacglcgalgluside heparan sulfate [Golgi apparatus]

2294. HMR_8272
   glycolipid [cytosol] <-> glycolipid [Golgi apparatus]

2295. HMR_8282
   galfuc12gal14acglcgalgluside heparan sulfate [cytosol] <-> galfuc12gal14acglcgalgluside heparan sulfate [Golgi apparatus]

2296. HMR_8289
   type III A glycolipid [cytosol] <-> type III A glycolipid [Golgi apparatus]

2297. HMR_8296
   type IIIAb [cytosol] <-> type IIIAb [Golgi apparatus]

2298. HMR_8299
   galfucgalacglcgal14acglcgalgluside heparan sulfate [cytosol] <-> galfucgalacglcgal14acglcgalgluside heparan sulfate [Golgi apparatus]

2299. Blood Group Intracellular Transport (GALFUCGALACGLCGAL14ACGLCGALGLUSIDEtg), EC 3.2.1.23
   galfucgalacglcgal14acglcgalgluside heparan sulfate [Golgi apparatus] <-> G00083 [cytosol]

2300. HMR_9646
   G00083 [cytosol] <-> G00083 [extracellular]

2301. HMR_8303
   galgalfucfucgalacglcgalacglcgal14acglcgalgluside heparan sulfate [cytosol] <-> galgalfucfucgalacglcgalacglcgal14acglcgalgluside heparan sulfate [Golgi apparatus]

2302. HMR_8310
   fucfucfucgalacglc13galacglcgal14acglcgalgluside heparan sulfate [cytosol] <-> fucfucfucgalacglc13galacglcgal14acglcgalgluside heparan sulfate [Golgi apparatus]

2303. HMR_8312
   fucfuc132galacglcgal14acglcgalgluside heparan sulfate [cytosol] <-> fucfuc132galacglcgal14acglcgalgluside heparan sulfate [Golgi apparatus]

2304. HMR_8314
   fucfucfucgalacglcgal14acglcgalgluside heparan sulfate [cytosol] <-> fucfucfucgalacglcgal14acglcgalgluside heparan sulfate [Golgi apparatus]

2305. HMR_8320
   IV3Neu5Ac,III4Fuc-Lc4Cer [cytosol] <-> IV3Neu5Ac,III4Fuc-Lc4Cer [Golgi apparatus]

2306. HMR_8323
   lacto-N-fucopentaosyl-III-ceramide [cytosol] <-> lacto-N-fucopentaosyl-III-ceramide [Golgi apparatus]

2307. HMR_8328
   3,8-LD1 [cytosol] <-> 3,8-LD1 [Golgi apparatus]

2308. HMR_8335
   III3Fuc-nLc6Cer [cytosol] <-> III3Fuc-nLc6Cer [Golgi apparatus]

2309. HMR_8338
   VI3NeuAc-nLc6Cer [cytosol] <-> VI3NeuAc-nLc6Cer [Golgi apparatus]

2310. HMR_8673
   CO2 [cytosol] <-> CO2 [Golgi apparatus]

2311. HMR_8793
   PAP [Golgi apparatus] -> PAP [cytosol]

2312. HMR_8834
   Pi [Golgi apparatus] -> Pi [cytosol]

2313. HMR_8856
   UDP-galactose [cytosol] -> UDP-galactose [Golgi apparatus]

2314. HMR_8874
   IV3NeuAc,III3Fuc-nLc4Cer [cytosol] <-> IV3NeuAc,III3Fuc-nLc4Cer [Golgi apparatus]

2315. HMR_8880
   GD1beta [cytosol] <-> GD1beta [Golgi apparatus]

2316. HMR_8882
   GD1c [cytosol] <-> GD1c [Golgi apparatus]

2317. HMR_8895
   GP1calpha [cytosol] <-> GP1calpha [Golgi apparatus]

2318. HMR_8897
   GP1c [cytosol] <-> GP1c [Golgi apparatus]

2319. HMR_8900
   GQ1balpha [cytosol] <-> GQ1balpha [Golgi apparatus]

2320. HMR_8902
   GQ1b [cytosol] <-> GQ1b [Golgi apparatus]

2321. HMR_8904
   GT1a [cytosol] <-> GT1a [Golgi apparatus]

2322. HMR_8920
   mannose [Golgi apparatus] -> mannose [cytosol]

2323. HMR_9664
   1,2-diacylglycerol-LD-TAG pool [Golgi apparatus] -> 1,2-diacylglycerol-LD-TAG pool [cytosol]

2324. HMR 9665 (HMR_9665)
   AMP [Golgi apparatus] <-> AMP [cytosol]

2325. HMR_9666
   phosphatidate-LD-PC pool [Golgi apparatus] -> phosphatidate-LD-PC pool [cytosol]

2326. phosphatidate-LD-PC pool transport(Cytosol to Mitochondria) (HMR_10052)
   phosphatidate-LD-PC pool [cytosol] <-> phosphatidate-LD-PC pool [mitochondria]

2327. HMR 9667 (HMR_9667)
   n5m2masn [Golgi apparatus] <-> n5m2masn [cytosol]

2328. HMR 9648 (HMR_9648)
   n5m2masn [cytosol] <-> n5m2masn [extracellular]

2329. HMR_9668
   glcnac-alpha-1,4-core 2 [Golgi apparatus] <-> glcnac-alpha-1,4-core 2 [cytosol]

2330. HMR_9655
   glcnac-alpha-1,4-core 2 [cytosol] <-> glcnac-alpha-1,4-core 2 [extracellular]

2331. HMR 9669 (HMR_9669)
   core 5 [Golgi apparatus] <-> core 5 [cytosol]

2332. HMR 9660 (HMR_9660)
   core 5 [cytosol] <-> core 5 [extracellular]

2333. HMR 9670 (HMR_9670)
   core 7 [Golgi apparatus] <-> core 7 [cytosol]

2334. HMR 9661 (HMR_9661)
   core 7 [cytosol] <-> core 7 [extracellular]

2335. HMR 9671 (HMR_9671)
   core 8 [Golgi apparatus] <-> core 8 [cytosol]

2336. HMR 9662 (HMR_9662)
   core 8 [cytosol] <-> core 8 [extracellular]

2337. HMR 7182 (HMR_7182)
   G00032 [Golgi apparatus] -> G00032 [extracellular]

2338. HMR 7330 (HMR_7330)
   G00022 [Golgi apparatus] -> G00022 [extracellular]

2339. HMR_4313
   D-glucitol [cytosol] <-> D-glucitol [Golgi apparatus]
   Genes: Copb1 or MGP_PahariEiJ_G0014994 or Copb2 or Cope or Copg2 or Copg1 or Copa

2340. HMR_7307
   (alpha-D-mannosyl)8-beta-D-mannosyl-diacetylchitobiosyl-L-asparagine (protein) [endoplasmic reticulum] -> (alpha-D-mannosyl)8-beta-D-mannosyl-diacetylchitobiosyl-L-asparagine (protein) [Golgi apparatus]

2341. HMR_1809
   5beta-cholestan-3alpha,7alpha,12alpha-triol [cytosol] <-> 5beta-cholestan-3alpha,7alpha,12alpha-triol [endoplasmic reticulum]

2342. HMR_0730
   ceramide pool [cytosol] <-> ceramide pool [endoplasmic reticulum]
   Genes: Cert1 or Vapa or Vapb or Ppm1l or Prkd1 or Csnk1g2
   Evidence: PMID 10856719

2343. HMR_0768
   glucosylceramide pool [cytosol] -> glucosylceramide pool [endoplasmic reticulum]
   Genes: Cert1
   Evidence: PMID 10856719

2344. HMR 0966 (HMR_0966)
   5(S)-HETE [cytosol] -> 5(S)-HETE [endoplasmic reticulum]

2345. HMR_1143
   5-oxo-6-trans-LTB4 [cytosol] <-> 5-oxo-6-trans-LTB4 [endoplasmic reticulum]

2346. HMR_1189
   5-oxo-(6E)-12-epi-LTB4 [cytosol] <-> 5-oxo-(6E)-12-epi-LTB4 [endoplasmic reticulum]

2347. HMR_1240
   10,11-dihydro-20-trihydroxy-LTB4 [endoplasmic reticulum] -> 10,11-dihydro-20-trihydroxy-LTB4 [cytosol]

2348. HMR_1252
   20-CoA-20-oxo-LTB4 [cytosol] <-> 20-CoA-20-oxo-LTB4 [endoplasmic reticulum]

2349. HMR_1269
   10,11-dihydro-LTB4-CoA [cytosol] -> 10,11-dihydro-LTB4-CoA [endoplasmic reticulum]

2350. Transport of Thromboxane B2 (HMR_1316)
   thromboxane B2 [cytosol] <-> thromboxane B2 [endoplasmic reticulum]

2351. Prostaglandin-Endoperoxide Synthase (HMR_1392), EC 1.14.99.1
   2 H+ [cytosol] + prostaglandin G1 [cytosol] <-> H2O [endoplasmic reticulum] + prostaglandin H1 [cytosol]
   Genes: Ptgs1 or Ptgs2

2352. HMR_1937
   pregnenolone [cytosol] <-> pregnenolone [endoplasmic reticulum]

2353. HMR_1998
   cortisol [cytosol] <-> cortisol [endoplasmic reticulum]

2354. HMR_2039
   estrone [cytosol] <-> estrone [endoplasmic reticulum]

2355. HMR_2066
   estrone-2,3-quinone [cytosol] <-> estrone-2,3-quinone [endoplasmic reticulum]

2356. HMR_2081
   estrone-3,4-quinone [cytosol] <-> estrone-3,4-quinone [endoplasmic reticulum]

2357. HMR_2092
   17beta-estradiol-3,4-quinone [cytosol] <-> 17beta-estradiol-3,4-quinone [endoplasmic reticulum]

2358. HMR_2103
   17beta-estradiol-2,3-quinone [cytosol] <-> 17beta-estradiol-2,3-quinone [endoplasmic reticulum]

2359. HMR_2554
   leukotriene B5 [cytosol] <-> leukotriene B5 [endoplasmic reticulum]

2360. HMR 3953 (HMR_3953)
   6-phospho-D-gluconate [cytosol] <-> 6-phospho-D-gluconate [endoplasmic reticulum]

2361. HMR_4846
   AMP [cytosol] + ATP [endoplasmic reticulum] <-> AMP [endoplasmic reticulum] + ATP [cytosol]
   Evidence: PMID 14598172, 18406340, 9759482

2362. HMR_4856
   glucose-6-phosphate [cytosol] <-> glucose-6-phosphate [endoplasmic reticulum]
   Genes: Gpi or Slc37a4
   Evidence: PMID 11879177, 12062448

2363. HMR_4876
   ribose-5-phosphate [cytosol] <-> ribose-5-phosphate [endoplasmic reticulum]

2364. HMR_4877
   ribulose-5-phosphate [cytosol] <-> ribulose-5-phosphate [endoplasmic reticulum]
   Evidence: PMID 16756494

2365. HMR_4883
   H2O [cytosol] <-> H2O [endoplasmic reticulum]
   Evidence: PMID 3888072, 4684694

2366. HMR_4894
   O2 [cytosol] <-> O2 [endoplasmic reticulum]

2367. HMR_4906
   ADP [endoplasmic reticulum] + ATP [cytosol] -> ADP [cytosol] + ATP [endoplasmic reticulum]
   Genes: Nme6 or MGP_PahariEiJ_G0018101 or MGP_PahariEiJ_G0018102 or MGP_PahariEiJ_G0018103 or Nme5 or Nme3 or Nme4 or Nme7
   Evidence: PMID 1459, 18406340, 8132483, 14598172

2368. HMR_4913
   CoA [cytosol] <-> CoA [endoplasmic reticulum]
   Evidence: PMID 14598172

2369. HMR_4917
   CO2 [cytosol] <-> CO2 [endoplasmic reticulum]
   Evidence: PMID 3888072, 911815

2370. HMR_4941
   CMP [cytosol] <-> CMP [endoplasmic reticulum]
   Evidence: PMID 7325681

2371. HMR_5012
   N-acetyl-D-mannosamine [endoplasmic reticulum] -> N-acetyl-D-mannosamine [extracellular]

2372. HMR_5205
   apoA1 [cytosol] -> apoA1 [endoplasmic reticulum]
   Evidence: PMID 12006608

2373. HMR_5245
   VLDL [endoplasmic reticulum] -> VLDL [extracellular]

2374. HMR_0006, EC 3.1.1.34, 3.1.1.23
   VLDL -> 10385 TAG-VLDL pool + VLDL remnant  (extracellular)
   Genes: Gpihbp1 or Lpl or Mgll or Abhd12 or Hspg2 or Sdc1 or Abhd6

2375. HMR_0007, EC 3.1.1.34
   H2O + TAG-VLDL pool -> 1,2-diacylglycerol-VLDL pool + fatty acid-VLDL pool  (extracellular)
   Genes: Lpl

2376. Lipoprotein Lipase (HMR_0008), EC 3.1.1.34
   1,2-diacylglycerol-VLDL pool + H2O -> 1-acylglycerol-VLDL pool + fatty acid-VLDL pool  (extracellular)
   Genes: Lpl

2377. HMR_0009
   1-acylglycerol-VLDL pool [extracellular] -> 1-acylglycerol-VLDL pool [cytosol]

2378. Triacylglycerol Transport (TAGt), EC 3.1.6.2
   TAG-VLDL pool [extracellular] <-> TAG-VLDL pool [cytosol]

2379. Export of Triglyceride (TAGHSTDe)
   TAG-VLDL pool [cytosol] -> TAG-VLDL pool [extracellular]

2380. TAG-VLDL pool transport (Cytosol to Endoplasmic reticulum) (HMR_10041)
   TAG-VLDL pool [cytosol] <-> TAG-VLDL pool [endoplasmic reticulum]

2381. HMR_5241
   VLDL remnant [extracellular] -> VLDL remnant [lysosome]
   Genes: Ldlr

2382. HMR_5342
   H+ [cytosol] + Pi [cytosol] <-> H+ [endoplasmic reticulum] + Pi [endoplasmic reticulum]
   Genes: Slc17a7 or Slc17a3
   Evidence: PMID 8691743

2383. HMR_5347
   PPi [cytosol] <-> PPi [endoplasmic reticulum]
   Evidence: PMID 3031070, 6253473

2384. HMR_5354
   CDP-choline [cytosol] <-> CDP-choline [endoplasmic reticulum]

2385. HMR_6386
   glucose-6-phosphate [cytosol] + Pi [endoplasmic reticulum] -> glucose-6-phosphate [endoplasmic reticulum] + Pi [cytosol]
   Genes: Slc37a4
   Evidence: PMID 12811562

2386. HMR_6387
   Na+ [cytosol] + Pi [cytosol] <-> Na+ [endoplasmic reticulum] + Pi [endoplasmic reticulum]
   Evidence: PMID 17466261

2387. HMR_6388
   Pi [endoplasmic reticulum] + PPi [cytosol] <-> Pi [cytosol] + PPi [endoplasmic reticulum]
   Evidence: PMID 8691743

2388. HMR_6425
   alpha-tocotrienol [cytosol] <-> alpha-tocotrienol [endoplasmic reticulum]

2389. HMR_6430
   13-carboxy-alpha-tocotrienol [endoplasmic reticulum] -> 13-carboxy-alpha-tocotrienol [cytosol]

2390. HMR_6431
   13-carboxy-alpha-tocotrienol [cytosol] -> 13-carboxy-alpha-tocotrienol [mitochondria]

2391. HMR_6445
   13-carboxy-gamma-tocotrienol [endoplasmic reticulum] -> 13-carboxy-gamma-tocotrienol [cytosol]

2392. HMR_6446
   13-carboxy-gamma-tocotrienol [cytosol] -> 13-carboxy-gamma-tocotrienol [mitochondria]

2393. HMR_6463
   gamma-tocopherol [cytosol] <-> gamma-tocopherol [endoplasmic reticulum]

2394. HMR_6468
   13-carboxy-gamma-tocopherol [cytosol] <-> 13-carboxy-gamma-tocopherol [endoplasmic reticulum]

2395. HMR_6475
   alpha-tocopherol [cytosol] <-> alpha-tocopherol [endoplasmic reticulum]

2396. HMR_6480
   13-carboxy-alpha-tocopherol [endoplasmic reticulum] -> 13-carboxy-alpha-tocopherol [cytosol]

2397. HMR_6481
   13-carboxy-alpha-tocopherol [cytosol] -> 13-carboxy-alpha-tocopherol [mitochondria]

2398. HMR 7257 (HMR_7257)
   dolichyl-phosphate [endoplasmic reticulum] -> dolichyl-phosphate [cytosol]

2399. HMR_7262
   dolichol [cytosol] <-> dolichol [endoplasmic reticulum]

2400. HMR_7272
   dolichyl-phosphate-D-mannose [cytosol] -> dolichyl-phosphate-D-mannose [endoplasmic reticulum]

2401. HMR_7273
   G00006 [cytosol] -> G00006 [endoplasmic reticulum]

2402. HMR_7766
   SAM [cytosol] <-> SAM [endoplasmic reticulum]

2403. HMR_7768
   SAH [cytosol] <-> SAH [endoplasmic reticulum]

2404. HMR_7772
   NAD+ [endoplasmic reticulum] -> NAD+ [cytosol]

2405. HMR_7776
   NADH [cytosol] -> NADH [endoplasmic reticulum]

2406. HMR_7778
   NADP+ [endoplasmic reticulum] -> NADP+ [cytosol]

2407. HMR_7780
   NADPH [cytosol] -> NADPH [endoplasmic reticulum]

2408. HMR_7784
   AMP [cytosol] <-> AMP [endoplasmic reticulum]

2409. HMR_7789
   FADH2 [cytosol] -> FADH2 [endoplasmic reticulum]

2410. HMR_7791
   FAD [endoplasmic reticulum] -> FAD [cytosol]

2411. HMR_7929
   11-deoxycortisol [cytosol] <-> 11-deoxycortisol [endoplasmic reticulum]

2412. HMR_7933
   11-deoxycorticosterone [cytosol] <-> 11-deoxycorticosterone [endoplasmic reticulum]

2413. HMR 7947 (HMR_7947)
   pregnenolone sulfate [cytosol] <-> pregnenolone sulfate [endoplasmic reticulum]

2414. HMR_7953
   dehydroepiandrosterone [cytosol] <-> dehydroepiandrosterone [endoplasmic reticulum]

2415. HMR_7956
   testosterone [cytosol] <-> testosterone [endoplasmic reticulum]

2416. HMR_7960
   6beta-hydroxytestosterone [cytosol] <-> 6beta-hydroxytestosterone [endoplasmic reticulum]

2417. HMR_7963
   estrone-glucuronide [cytosol] <-> estrone-glucuronide [endoplasmic reticulum]

2418. HMR_7966
   androsterone-glucuronide [cytosol] <-> androsterone-glucuronide [endoplasmic reticulum]

2419. HMR_7969
   estradiol-17beta [cytosol] <-> estradiol-17beta [endoplasmic reticulum]

2420. HMR_7981
   etiocholan-3alpha-ol-17-one 3-glucuronide [cytosol] <-> etiocholan-3alpha-ol-17-one 3-glucuronide [endoplasmic reticulum]

2421. HMR_7983
   estriol [cytosol] <-> estriol [endoplasmic reticulum]

2422. HMR_7985
   16-glucuronide-estriol [cytosol] <-> 16-glucuronide-estriol [endoplasmic reticulum]

2423. HMR_7988
   5-alpha-dihydrotestosterone [cytosol] <-> 5-alpha-dihydrotestosterone [endoplasmic reticulum]

2424. HMR_7989
   5alpha-dihydrotestosterone-glucuronide [cytosol] <-> 5alpha-dihydrotestosterone-glucuronide [endoplasmic reticulum]

2425. HMR_8030
   N6,N6,N6-trimethyl-L-lysine [endoplasmic reticulum] -> N6,N6,N6-trimethyl-L-lysine [cytosol]

2426. Transport of N6, N6, N6-Trimethyl-L-Lysine, Diffusion (TMLYStd)
   N6,N6,N6-trimethyl-L-lysine [cytosol] <-> N6,N6,N6-trimethyl-L-lysine [extracellular]

2427. HMR_8058
   ebastine [cytosol] <-> ebastine [endoplasmic reticulum]

2428. HMR_8060
   hydroxylated-ebastine [cytosol] <-> hydroxylated-ebastine [endoplasmic reticulum]

2429. HMR_8234
   sphingosine-1-phosphate [cytosol] <-> sphingosine-1-phosphate [endoplasmic reticulum]

2430. HMR_8236
   sphingosine [cytosol] <-> sphingosine [endoplasmic reticulum]

2431. HMR_8239
   sphinganine-1-phosphate [cytosol] <-> sphinganine-1-phosphate [endoplasmic reticulum]

2432. HMR_8347
   L-gulono-1,4-lactone [cytosol] -> L-gulono-1,4-lactone [endoplasmic reticulum]

2433. HMR_8350
   D-glucurono-6,3-lactone [cytosol] <-> D-glucurono-6,3-lactone [endoplasmic reticulum]